D-gluconate degradation in Mytilus coruscus

Class: Carbohydrate acid metabolism. Proteins placed by automatic annotation (unreviewed entries).

Member: gluconokinase (EC 2.7.1.12). Genes: MCOR_52527 (A0A6J8EK37)
  D-gluconate + ATP = 6-phospho-D-gluconate + ADP + H(+) [RHEA:19433]
